Glycolysis in Candidatus Paraburkholderia kirkii UZHbot1

Class: Carbohydrate degradation. Proteins placed by automatic annotation (unreviewed entries).

Sub-pathway: D-glyceraldehyde 3-phosphate and glycerone phosphate from D-glucose
Step 2 of 4: glucose-6-phosphate isomerase (EC 5.3.1.9). Genes: pgi (BKIR_c58_0780, G4MFB4)
  alpha-D-glucose 6-phosphate = beta-D-fructose 6-phosphate [RHEA:11816]

Sub-pathway: D-glyceraldehyde 3-phosphate from glycerone phosphate
Step 1 of 1: triose-phosphate isomerase (EC 5.3.1.1). Genes: tpiA (BKIR_c4_0312, G4MCW1)
  D-glyceraldehyde 3-phosphate = dihydroxyacetone phosphate [RHEA:18585]

Sub-pathway: pyruvate from D-glyceraldehyde 3-phosphate
Step 2 of 5: phosphoglycerate kinase (EC 2.7.2.3). Genes: pgk (BKIR_c22_0078, G4M9V7)
  (2R)-3-phosphoglycerate + ATP = (2R)-3-phospho-glyceroyl phosphate + ADP [RHEA:14801]
Step 3 of 5: phosphoglycerate mutase (2,3-diphosphoglycerate-dependent) (EC 5.4.2.11); phosphoglycerate mutase (2,3-diphosphoglycerate-independent) (EC 5.4.2.12). Genes: gpmA (BKIR_c2_4680, G4M976)
  (2R)-2-phosphoglycerate = (2R)-3-phosphoglycerate [RHEA:15901]
Step 4 of 5: phosphopyruvate hydratase (EC 4.2.1.11). Genes: eno (BKIR_c6_3067, G4MFL7)
  (2R)-2-phosphoglycerate = phosphoenolpyruvate + H2O [RHEA:10164]
Step 5 of 5: pyruvate kinase (EC 2.7.1.40). Genes: BKIR_c22_0076 (G4M9V5)
  pyruvate + ATP = phosphoenolpyruvate + ADP + H(+) [RHEA:18157]

Not placed at a step:
Other members. Genes: BKIR_c128_1243 (G4M4U8)
